Carbohydrate metabolism > nucleotide sugar biosynthesis > GDP-L-fucose biosynthesis > salvage biosynthesis
Marchantia polymorpha, MapMan bin assignment (PLAZA 5.0)

Identifier: 3.13.2.2
Parent bin: Carbohydrate metabolism > nucleotide sugar biosynthesis > GDP-L-fucose biosynthesis
Child terms with annotated genes: Carbohydrate metabolism > nucleotide sugar biosynthesis > GDP-L-fucose biosynthesis > salvage biosynthesis > bifunctional L-fucokinase and GDP-L-fucose pyrophosphorylase (1)

Carbohydrate metabolism > nucleotide sugar biosynthesis > GDP-L-fucose biosynthesis > salvage biosynthesis > bifunctional L-fucokinase and GDP-L-fucose pyrophosphorylase (1):
Mapoly0065s0064
